# Photosynthesis > photophosphorylation > chlororespiration > NADH dehydrogenase-like (NDH) complex > assembly and maintenance

Organism: Chara braunii
Source: MapMan bin assignment (PLAZA 5.0)

Photosynthesis > photophosphorylation > chlororespiration > NADH dehydrogenase-like (NDH) complex > assembly and maintenance > ndhA-specific mRNA splicing factor (1):
CBR_g23310

Photosynthesis > photophosphorylation > chlororespiration > NADH dehydrogenase-like (NDH) complex > assembly and maintenance > assembly factor (CRR9) (1):
CBR_g3310

Photosynthesis > photophosphorylation > chlororespiration > NADH dehydrogenase-like (NDH) complex > assembly and maintenance > Cpn60 chaperonin heterodimer (3):
CBR_g23148, CBR_g29268, CBR_g8922

Photosynthesis > photophosphorylation > chlororespiration > NADH dehydrogenase-like (NDH) complex > assembly and maintenance > assembly factor (CRR1) (1):
CBR_g30244

Photosynthesis > photophosphorylation > chlororespiration > NADH dehydrogenase-like (NDH) complex > assembly and maintenance > assembly factor (CRR41) (1):
CBR_g19283

Photosynthesis > photophosphorylation > chlororespiration > NADH dehydrogenase-like (NDH) complex > assembly and maintenance > assembly factor (CRR42) (1):
CBR_g51378

Identifier: 1.1.8.1.6
Parent bin: Photosynthesis > photophosphorylation > chlororespiration > NADH dehydrogenase-like (NDH) complex
Child terms with annotated genes: Photosynthesis > photophosphorylation > chlororespiration > NADH dehydrogenase-like (NDH) complex > assembly and maintenance > ndhA-specific mRNA splicing factor (1); Photosynthesis > photophosphorylation > chlororespiration > NADH dehydrogenase-like (NDH) complex > assembly and maintenance > assembly factor (CRR9) (1); Photosynthesis > photophosphorylation > chlororespiration > NADH dehydrogenase-like (NDH) complex > assembly and maintenance > Cpn60 chaperonin heterodimer (3); Photosynthesis > photophosphorylation > chlororespiration > NADH dehydrogenase-like (NDH) complex > assembly and maintenance > assembly factor (CRR1) (1); Photosynthesis > photophosphorylation > chlororespiration > NADH dehydrogenase-like (NDH) complex > assembly and maintenance > assembly factor (CRR41) (1); Photosynthesis > photophosphorylation > chlororespiration > NADH dehydrogenase-like (NDH) complex > assembly and maintenance > assembly factor (CRR42) (1)
